Glycerophospholipid metabolism in Pontibacter korlensis

Class: Membrane lipid metabolism. Proteins placed by automatic annotation (unreviewed entries).

Member: glycerol-3-phosphate dehydrogenase [NAD(P)(+)] (EC 1.1.1.94); glycerol-3-phosphate dehydrogenase (NAD(+)) (EC 1.1.1.8). Genes: gpsA (PKOR_18225, A0A0E3ZG48)
  sn-glycerol 3-phosphate + NAD(+) = dihydroxyacetone phosphate + NADH + H(+) [RHEA:11092]
  sn-glycerol 3-phosphate + NADP(+) = dihydroxyacetone phosphate + NADPH + H(+) [RHEA:11096]
